Protein biosynthesis > ribosome biogenesis > small ribosomal subunit (SSU) > SSU proteome > component RPS2
Acer truncatum, MapMan bin assignment (PLAZA 5.0)

Identifier: 17.1.3.1.2
Parent bin: Protein biosynthesis > ribosome biogenesis > small ribosomal subunit (SSU) > SSU proteome

Genes assigned to this bin (2):
- Atru.chr1.1074
- Atru.chr2.2042
